L-kynurenine degradation in Salicibibacter halophilus

Class: Amino-acid degradation. Proteins placed by automatic annotation (unreviewed entries).

Sub-pathway: L-alanine and anthranilate from L-kynurenine
Step 1 of 1: kynureninase (EC 3.7.1.3). Genes: kynU (EPH95_09850, A0A514LHZ7)
  L-kynurenine + H2O = anthranilate + L-alanine + H(+) [RHEA:16813]
  3-hydroxy-L-kynurenine + H2O = 3-hydroxyanthranilate + L-alanine + H(+) [RHEA:25143]
